Galactose metabolism in Anaerostipes caccae ERR1203925
Subsystem of AGORA2 Anaerostipes caccae ERR1203925, a genome-scale metabolic model of Anaerostipes caccae ERR1203925, version 2.01. It holds 7 reactions and 15 genes.

- ATP + D-Galactose → ADP + D-galactopyranose 1-phosphate + H+ in the cytosol. Galactokinase (EC 2.7.1.6), encoded by ERR1203925.contigs.RAST.CDS.3186.
- D-galactopyranose 1-phosphate + H+ + UTP ⇌ Diphosphate + UDP-D-galactose(2-) in the cytosol. Galactose-1-Phosphate Uridylyltransferase (EC 2.7.7.10, 2.7.7.64), encoded by ERR1203925.contigs.RAST.CDS.3188.
- UDPglucose ⇌ UDP-D-galactose(2-) in the cytosol. UDPglucose 4-Epimerase (EC 5.1.3.2), encoded by ERR1203925.contigs.RAST.CDS.3189.
- D-galactopyranose 1-phosphate + UDPglucose ⇌ D-Glucose 1-phosphate + UDP-D-galactose(2-) in the cytosol. UDPglucose-Hexose-1-Phosphate Uridylyltransferase (EC 2.7.7.12), no gene assigned.
- D-Glucose 1-phosphate + H+ + UTP ⇌ Diphosphate + UDPglucose in the cytosol. UTP-Glucose-1-Phosphate Uridylyltransferase (EC 2.7.7.9), encoded by ERR1203925.contigs.RAST.CDS.2300.
- Galactitol 1-phosphate + NAD+ ⇌ H+ + NADH + D-Tagatose 6-phosphate in the cytosol. Galactitol-1-phosphate dehydrogenase (EC 1.1.1.251), encoded by ERR1203925.contigs.RAST.CDS.1225 or ERR1203925.contigs.RAST.CDS.1032 or ERR1203925.contigs.RAST.CDS.3169 or ERR1203925.contigs.RAST.CDS.3167 or ERR1203925.contigs.RAST.CDS.1753 or ERR1203925.contigs.RAST.CDS.1033 or ERR1203925.contigs.RAST.CDS.597 or ERR1203925.contigs.RAST.CDS.1229.
- D-Tagatose 1,6-biphosphate ⇌ Dihydroxyacetone phosphate + Glyceraldehyde 3-phosphate in the cytosol. Tagatose-bisphosphate aldolase (EC 4.1.2.40), encoded by ERR1203925.contigs.RAST.CDS.2838 or ERR1203925.contigs.RAST.CDS.596 or ERR1203925.contigs.RAST.CDS.3173.